One subsystem of EMBL GEMs Bifidobacterium actinocoloniiforme DSM 22766, a genome-scale metabolic model of Bifidobacterium actinocoloniiforme DSM 22766: 4 reactions and 4 genes.
The model file names no subsystems; reactions are grouped by the subsystem or pathway that their identifiers have in BiGG, VMH, KEGG or MetaCyc, so a group may be only a fragment of its pathway.

- L-Malate + NAD+ => CO2 + NADH + Pyruvate in the cytosol. Malic enzyme (NAD) (EC 1.1.1.39), encoded by WP_033503851.1 or WP_033504306.1.
- L-Malate + NADP+ => CO2 + NADPH + Pyruvate in the cytosol. Malic enzyme (NADP) (EC 1.1.1.40), encoded by WP_033504306.1.
- H2O + Diphosphate => H+ + 2 Phosphate in the cytosol. Inorganic diphosphatase (EC 3.6.1.1), encoded by WP_033503298.1 or WP_033504860.1.
- H2O + Inorganic triphosphate => H+ + Phosphate + Diphosphate in the cytosol. Inorganic triphosphatase (EC 3.6.1.25), encoded by WP_033503298.1.

Genes: WP_033503851.1, WP_033504306.1, WP_033503298.1, WP_033504860.1

Subsystem: Anaplerotic Reactions